L-cysteine biosynthesis in Bos indicus

Class: Amino-acid biosynthesis. Proteins placed by automatic annotation (unreviewed entries).

Sub-pathway: L-cysteine from L-homocysteine and L-serine
Step 1 of 2: cystathionine beta-synthase (EC 4.2.1.22). Genes: CBS (A0A6P5BZJ2)
  L-homocysteine + L-serine = L,L-cystathionine + H2O [RHEA:10112]
